# RNA processing > mRNA silencing > transacting siRNA pathway > endoribonuclease (DCL4)

Organism: Daucus carota
Source: MapMan bin assignment (PLAZA 5.0)

Genes assigned to this bin (3):
- DCAR_019363
- DCAR_019361
- DCAR_008820

Identifier: 16.9.1.3
Parent bin: RNA processing > mRNA silencing > transacting siRNA pathway
